KBase model GCF_001686985.1: Arginine and proline metabolism
Organism: Mesorhizobium amorphae CCNWGS0123
29 reactions and 48 genes.
The model file names no subsystems; reactions are grouped by the subsystem or pathway that their identifiers have in BiGG, VMH, KEGG or MetaCyc, so a group may be only a fragment of its pathway.

- trans-4-Hydroxy-L-proline ⇌ cis-4-Hydroxy-D-proline in the cytosol. trans-4-Hydroxy-L-proline 2-epimerase (EC 5.1.1.8), encoded by A6B35_RS02245 and A6B35_RS24455. KEGG R03296.
- 2-Oxoglutarate + N2-Succinyl-L-ornithine ⇌ L-Glutamate + N-Succinyl-L-glutamate 5-semialdehyde in the cytosol. N2-succinyl-L-ornithine:2-oxoglutarate 5-aminotransferase (EC 2.6.1.13, 2.6.1.81), encoded by A6B35_RS21915. KEGG R04217.
- ATP + L-Glutamate ⇌ ADP + L-Glutamyl 5-phosphate in the cytosol. ATP:L-glutamate 5-phosphotransferase (EC 2.7.2.11), encoded by A6B35_RS02370. KEGG R00239.
- NADPH + H+ + L-Glutamyl 5-phosphate → NADP + Phosphate + L-Glutamate5-semialdehyde in the cytosol. L-glutamate-5-semialdehyde:NADP+ 5-oxidoreductase (phosphorylating) (EC 1.2.1.41), encoded by A6B35_RS02360. KEGG R03313.
- L-Glutamate5-semialdehyde → H2O + H+ + 1-Pyrroline-5-carboxylate in the cytosol. L-glutamate 5-semialdehyde dehydratase (spontaneous), no gene assigned. KEGG R03314.
- FAD + L-Proline ⇌ FADH2 + 1-Pyrroline-5-carboxylate in the cytosol. Proline dehydrogenase (EC 1.5.99.8), encoded by A6B35_RS21525.
- NADP + L-Proline ⇌ NADPH + 2 H+ + 1-Pyrroline-5-carboxylate in the cytosol. L-Proline:NADP+ 5-oxidoreductase (EC 1.5.1.2), encoded by A6B35_RS09060. KEGG R01251.
- NAD + L-Proline ⇌ NADH + 2 H+ + 1-Pyrroline-5-carboxylate in the cytosol. L-Proline:NAD+ 5-oxidoreductase (EC 1.5.1.2), encoded by A6B35_RS09060. KEGG R01248.
- 2-Oxoglutarate + Ornithine ⇌ L-Glutamate + L-Glutamate5-semialdehyde in the cytosol. L-Ornithine:2-oxo-acid aminotransferase (EC 2.6.1.13), encoded by A6B35_RS21915. KEGG R00667.
- Acetyl-CoA + L-Glutamate → CoA + H+ + N-Acetyl-L-glutamate in the cytosol. Acetyl-CoA:L-glutamate N-acetyltransferase (EC 2.3.1.1), encoded by A6B35_RS00355. KEGG R00259.
- L-Glutamate + N-Acetylornithine ⇌ Ornithine + N-Acetyl-L-glutamate in the cytosol. N2-Acetyl-L-ornithine:L-glutamate N-acetyltransferase (EC 2.3.1.35), encoded by A6B35_RS00355. KEGG R02282.
- Ornithine → NH3 + L-Proline in the cytosol. L-ornithine ammonia-lyase (cyclizing; L-proline-forming) (EC 4.3.1.12), encoded by A6B35_RS24295 and A6B35_RS16995 and A6B35_RS16760 and A6B35_RS28910 and A6B35_RS23600. KEGG R00671.
- L-Proline ⇌ D-Proline in the cytosol. proline racemase (EC 5.1.1.4), encoded by A6B35_RS31545. KEGG R01255.
- H2O + N-Acetylornithine ⇌ Acetate + Ornithine in the cytosol. N2-Acetyl-L-ornithine amidohydrolase (EC 3.5.1.14, 3.5.1.16), encoded by A6B35_RS24925 and A6B35_RS21615. KEGG R00669.
- Ornithine + Carbamoylphosphate → Phosphate + H+ + Citrulline in the cytosol. Carbamoyl-phosphate:L-ornithine carbamoyltransferase (EC 2.1.3.3), encoded by A6B35_RS08375 and A6B35_RS08000. KEGG R01398.
- Ornithine + H+ → CO2 + Putrescine in the cytosol. L-ornithine carboxy-lyase (putrescine-forming) (EC 4.1.1.17), no gene assigned. KEGG R00670.
- ATP + N-Acetyl-L-glutamate ⇌ ADP + n-acetylglutamyl-phosphate in the cytosol. ATP:N-acetyl-L-glutamate 5-phosphotransferase (EC 2.7.2.8), encoded by A6B35_RS04690 and A6B35_RS03680. KEGG R02649.
- NADPH + H+ + n-acetylglutamyl-phosphate → NADP + Phosphate + 2-Acetamido-5-oxopentanoate in the cytosol. N-acetyl-L-glutamate-5-semialdehyde:NADP+ 5-oxidoreductase (phosphrylating) (EC 1.2.1.38), encoded by A6B35_RS17385. KEGG R03443.
- 2-Oxoglutarate + N-Acetylornithine ⇌ L-Glutamate + 2-Acetamido-5-oxopentanoate in the cytosol. N2-Acetyl-L-ornithine:2-oxoglutarate aminotransferase (EC 2.6.1.11), encoded by A6B35_RS21915 and A6B35_RS07995. KEGG R02283.
- H2O + NAD + L-Glutamate5-semialdehyde → NADH + L-Glutamate + 2 H+ in the cytosol. L-Glutamate 5-semialdehyde:NAD+ oxidoreductase (EC 1.2.1.88, 1.5.1.12), encoded by A6B35_RS21525. KEGG R00245.
- NH3 + 2,5-Dioxopentanoate → H2O + H+ + 1-Pyrroline-4-hydroxy-2-carboxylate in the cytosol. 1-Pyrroline-4-hydroxy-2-carboxylate aminohydrolase (decyclizing) (EC 3.5.4.22), encoded by A6B35_RS02255. KEGG R02280.
- H2O + L-Arginine → NH3 + Citrulline in the cytosol. L-Arginine iminohydrolase (EC 3.5.3.6), encoded by A6B35_RS08380. KEGG R00552.
- H2O + 4-Guanidinobutanamide → NH3 + 4-Guanidinobutanoate in the cytosol. 4-Guanidinobutanamide amidohydrolase (EC 3.5.1.4), encoded by A6B35_RS14535 and A6B35_RS00315. KEGG R03180.
- H2O + L-Arginine → Ornithine + Urea in the cytosol. L-Arginine amidinohydrolase (EC 3.5.3.1), encoded by A6B35_RS05080. KEGG R00551.
- FAD + trans-4-Hydroxy-L-proline ⇌ FADH2 + 3-Hydroxy-L-1-pyrroline-5-carboxylate in the cytosol. trans-4-Hydroxy-L-proline:(acceptor) oxidoreductase (EC 1.5.-.-), encoded by A6B35_RS21525. KEGG R03295.
- H2O + Agmatine → Urea + Putrescine in the cytosol. Agmatine amidinohydrolase (EC 3.5.3.11), encoded by A6B35_RS17390 and A6B35_RS13825. KEGG R01157.
- H2O + NADP + 4-Aminobutanal → NADPH + 2 H+ + GABA in the cytosol. 4-Aminobutyraldehyde:NAD+ oxidoreductase (EC 1.2.1.3), encoded by A6B35_RS06235 and A6B35_RS31565 and A6B35_RS24940 and A6B35_RS01725 and A6B35_RS10645 and A6B35_RS32665 and A6B35_RS09835 and A6B35_RS24635 and A6B35_RS23795 and A6B35_RS11395 and A6B35_RS30640 and A6B35_RS24425 and A6B35_RS31715 and A6B35_RS28220 and A6B35_RS25620 and A6B35_RS16815. KEGG R01986.
- H2O + NAD + 4-Aminobutanal → NADH + 2 H+ + GABA in the cytosol. 4-aminobutanal:NAD+ 1-oxidoreductase (EC 1.2.1.-, 1.2.1.19, 1.2.1.3), encoded by (A6B35_RS09835 and A6B35_RS31565 and A6B35_RS32665 and A6B35_RS10645 and A6B35_RS06235 and A6B35_RS24940 and A6B35_RS01725 and A6B35_RS24635 and A6B35_RS11395 and A6B35_RS23795 and A6B35_RS24425 and A6B35_RS31715 and A6B35_RS30640 and A6B35_RS28220 and A6B35_RS25620 and A6B35_RS16815) or (A6B35_RS29630 and A6B35_RS06950). KEGG R02549.
- H2O + 3 H+ + Allophanate → 2 CO2 + 2 NH3 in the cytosol. Urea-1-carboxylate amidohydrolase (EC 3.5.1.54), encoded by A6B35_RS21315. KEGG R00005.

Genes: A6B35_RS02245, A6B35_RS24455, A6B35_RS21915, A6B35_RS02370, A6B35_RS00355, A6B35_RS02255, A6B35_RS08380, A6B35_RS24295, A6B35_RS16995, A6B35_RS16760, A6B35_RS28910, A6B35_RS23600, A6B35_RS21525, A6B35_RS07995, A6B35_RS14535, A6B35_RS00315, A6B35_RS04690, A6B35_RS03680, A6B35_RS05080, A6B35_RS09060, A6B35_RS24925, A6B35_RS21615, A6B35_RS17390, A6B35_RS13825, A6B35_RS06235, A6B35_RS31565, A6B35_RS24940, A6B35_RS01725, A6B35_RS10645, A6B35_RS32665, A6B35_RS09835, A6B35_RS24635, A6B35_RS23795, A6B35_RS11395, A6B35_RS30640, A6B35_RS24425, A6B35_RS31715, A6B35_RS28220, A6B35_RS25620, A6B35_RS16815, A6B35_RS29630, A6B35_RS06950, A6B35_RS02360, A6B35_RS17385, A6B35_RS21315, A6B35_RS08375, A6B35_RS08000, A6B35_RS31545